Vancomycin resistance - Roseovarius phycicola
KEGG pathway rphc01502
Organism: Roseovarius phycicola (Prokaryotes > Bacteria > Alphaproteobacteria > Roseovarius)
Genes are placed on KEGG's reference pathway by orthology. The organism may not use every step.
Only part of this genome's gene assignments is listed here.
Class: Human Diseases > Drug resistance: antimicrobial

Genes
mraY (RZ517_12455): (GenBank) phospho-N-acetylmuramoyl-pentapeptide-transferase [K01000; EC 2.7.8.13]
alr (RZ517_11820): (GenBank) alanine racemase [K01775; EC 5.1.1.1]
RZ517_12405: D-alanine--D-alanine ligase [K01921; EC 6.3.2.4]
murF (RZ517_12460): (GenBank) UDP-N-acetylmuramoyl-tripeptide--D-alanyl-D-alanine ligase [K01929; EC 6.3.2.10]
RZ517_12435: UDP-N-acetylglucosamine--N-acetylmuramyl-(pentapeptide) pyrophosphoryl-undecaprenol N-acetylglucosamine transferase [K02563; EC 2.4.1.227]
